Phenylalanine metabolism - Streptococcus porcinus
KEGG pathway spoc00360
Organism: Streptococcus porcinus (Prokaryotes > Bacteria > Bacilli > Streptococcus)
Genes are placed on KEGG's reference pathway by orthology. The organism may not use every step.
Class: Metabolism > Amino acid metabolism

Reactions
- (3S)-3-Hydroxyadipyl-CoA => 3-Oxoadipyl-CoA. (3S)-3-Hydroxyadipyl-CoA + NAD+ <=> 3-Oxoadipyl-CoA + NADH + H+ (R06941, EC 1.1.1.157). Catalysed by 3-hydroxybutyryl-CoA dehydrogenase: paaH (NCTC10925_01637).
- 2-Phenylacetamide => Phenylacetic acid. 2-Phenylacetamide + H2O <=> Phenylacetic acid + Ammonia (R02540, EC 3.5.1.4). Catalysed by amidase: nylA_1 (NCTC10925_00296), nylA_2 (NCTC10925_00839), gatA_2 (NCTC10925_01709).
